LPS lipid A biosynthesis in Paraflavitalea soli

Class: Bacterial outer membrane biogenesis. Proteins placed by automatic annotation (unreviewed entries).

Member: UDP-3-O-(3-hydroxymyristoyl)glucosamine N-acyltransferase (EC 2.3.1.191). Genes: lpxD (D3H65_27095, A0A3B7MVJ9), lpxD (D3H65_29720, A0A3B7MXY6)
  a UDP-3-O-[(3R)-3-hydroxyacyl]-alpha-D-glucosamine + a (3R)-hydroxyacyl-[ACP] = a UDP-2-N,3-O-bis[(3R)-3-hydroxyacyl]-alpha-D-glucosamine + holo-[ACP] + H(+) [RHEA:53836]
